L-valine biosynthesis in Trabulsiella guamensis ATCC 49490

Class: Amino-acid biosynthesis. Proteins placed by automatic annotation (unreviewed entries).

Sub-pathway: L-valine from pyruvate
Step 1 of 4: acetolactate synthase (EC 2.2.1.6). Genes: ilvN (GTGU_03978, A0A084ZQW8), ilvB (GTGU_03979, A0A084ZQW9), ilvG (GTGU_03660, A0A084ZTV7), GTGU_01660 (A0A085ABV5), ilvI (GTGU_01661, A0A085ABV6)
  2 pyruvate + H(+) = (2S)-2-acetolactate + CO2 [RHEA:25249]
Step 2 of 4: ketol-acid reductoisomerase (NADP(+)) (EC 1.1.1.86); ketol-acid reductoisomerase [NAD(P)(+)] (EC 1.1.1.383). Genes: ilvC (GTGU_03667, A0A084ZTW4)
  (2R)-2,3-dihydroxy-3-methylbutanoate + NADP(+) = (2S)-2-acetolactate + NADPH + H(+) [RHEA:22068]
  (2R,3R)-2,3-dihydroxy-3-methylpentanoate + NADP(+) = (S)-2-ethyl-2-hydroxy-3-oxobutanoate + NADPH + H(+) [RHEA:13493]
Step 3 of 4: dihydroxy-acid dehydratase (EC 4.2.1.9). Genes: GTGU_03188 (A0A085A2M1)
  (2R)-2,3-dihydroxy-3-methylbutanoate = 3-methyl-2-oxobutanoate + H2O [RHEA:24809]
Step 3 of 4: dihydroxy-acid dehydratase (EC 4.2.1.9). Genes: ilvD (GTGU_03663, A0A084ZTW0)
  (2R,3R)-2,3-dihydroxy-3-methylpentanoate = (S)-3-methyl-2-oxopentanoate + H2O [RHEA:27694]
  (2R)-2,3-dihydroxy-3-methylbutanoate = 3-methyl-2-oxobutanoate + H2O [RHEA:24809]
Step 4 of 4: branched-chain-amino-acid transaminase (EC 2.6.1.42). Genes: ilvE (GTGU_03662, A0A084ZTV9)
  L-isoleucine + 2-oxoglutarate = (S)-3-methyl-2-oxopentanoate + L-glutamate [RHEA:24801]
  L-leucine + 2-oxoglutarate = 4-methyl-2-oxopentanoate + L-glutamate [RHEA:18321]
  L-valine + 2-oxoglutarate = 3-methyl-2-oxobutanoate + L-glutamate [RHEA:24813]
